Lipoprotein biosynthesis (signal peptide cleavage) in Hymenobacter elongatus

Class: Protein modification. Proteins placed by automatic annotation (unreviewed entries).

Other members. Genes: lspA (E5J99_14040, A0A4Z0PHY9)
